Putrescine biosynthesis via agmatine pathway in Pseudomonas syringae

Class: Amine and polyamine biosynthesis. Proteins placed by automatic annotation (unreviewed entries).

Sub-pathway: N-carbamoylputrescine from agmatine
Step 1 of 1: agmatine deiminase (EC 3.5.3.12). Genes: aguA (IV01_03720, A0A085VPS7)
  agmatine + H2O = N-carbamoylputrescine + NH4(+) [RHEA:18037]
